Pathway: Cobalamin transport and metabolism - Serpentinimonas maccroryi
KEGG pathway cbab04980
Organism: Serpentinimonas maccroryi (Prokaryotes > Bacteria > Betaproteobacteria > Serpentinimonas)
Genes are placed on KEGG's reference pathway by orthology. The organism may not use every step.
Class: Organismal Systems > Digestive system

Interactions and regulation (reference wiring, genes placed by orthology):
  Key: -> activation, -| inhibition, => induced expression, =| repressed expression, --- binding, -+- dissociation, ..> indirect effect, -/- lost interaction, ... state change.
  SMCB_2193 [MMAB] -> Cob(II)alamin (binding/association)
  Cobamide coenzyme -> SMCB_1117 [MUT]
  Cobamide coenzyme --- SMCB_1114 [MMAA]
  SMCB_1114 [MMAA] --- SMCB_1117 [MUT]

Genes:
  SMCB_2193: uncharacterized conserved protein [K00798; EC 2.5.1.17]
  SMCB_1114: putative periplasmic protein kinase ArgK and related GTPase of G3E family [K07588; EC 3.6.5.-]
  SMCB_1117: methylmalonyl-CoA mutase, N-terminal domain/subunit [K01847; EC 5.4.99.2]
  SMCB_2373: methionine synthase I [K00548; EC 2.1.1.13]
  SMCB_0311: methionine synthase I, cobalamin-binding domain [K00548; EC 2.1.1.13]
